Target: A0A8I6G9D7
Organism: Rattus norvegicus (translated from human by orthology)
Evidence: text mining, prediction, high-throughput screens or automatic expansion of pathway diagrams; not curated as such by hand
Identifier: A0A8I6G9D7

Text-mined or predicted regulation:
Transcription factors without a cited paper, each regulates transcription of A0A8I6G9D7: Foxa1 [PAZAR, DoRothEA confidence D]